MapMan bin: Cytoskeleton organisation > plastid movement > WEB1-PMI2 actin filament reorganisation complex
Species: Acer truncatum
Database: MapMan bin assignment (PLAZA 5.0)
Identifier: 20.5.7
Parent bin: Cytoskeleton organisation > plastid movement
Child terms with annotated genes: Cytoskeleton organisation > plastid movement > WEB1-PMI2 actin filament reorganisation complex > component WEB1 (1); Cytoskeleton organisation > plastid movement > WEB1-PMI2 actin filament reorganisation complex > component PMI2 (1)

Cytoskeleton organisation > plastid movement > WEB1-PMI2 actin filament reorganisation complex > component WEB1 (1):
Atru.chr13.689

Cytoskeleton organisation > plastid movement > WEB1-PMI2 actin filament reorganisation complex > component PMI2 (1):
- Atru.chr1.1616
